Organism: Utricularia gibba
Source: MapMan bin assignment (PLAZA 5.0)

Genes assigned to this bin (1):
- unitig_578.g16699

MapMan bin: Protein biosynthesis > organelle machinery > plastidial ribosome > small ribosomal subunit proteome > component psPSRP2
Identifier: 17.7.2.2.22
Parent bin: Protein biosynthesis > organelle machinery > plastidial ribosome > small ribosomal subunit proteome
